EMBL GEMs Gracilibacillus kekensis CGMCC 1 10681: Glyoxylate Metabolism
Organism: Gracilibacillus kekensis CGMCC 1 10681
3 reactions and 3 genes.
The model file names no subsystems; reactions are grouped by the subsystem or pathway that their identifiers have in BiGG, VMH, KEGG or MetaCyc, so a group may be only a fragment of its pathway.

- ATP + (R)-Glycerate -> 3-Phospho-D-glycerate + ADP + H+ in the cytosol. Glycerate kinase (EC 2.7.1.31), encoded by WP_073201295.1.
- Glyoxylate + H+ + NADH -> Glycolate + NAD+ in the cytosol. Glycolate dehydrogenase (NAD) (EC 1.1.1.79), encoded by WP_073200751.1 or WP_073203173.1.
- Glyoxylate + H+ + NADPH -> Glycolate + NADP+ in the cytosol. Glycolate dehydrogenase (NADP) (EC 1.1.1.79), encoded by WP_073200751.1 or WP_073203173.1.

Genes: WP_073201295.1, WP_073200751.1, WP_073203173.1